Selenocompound metabolism - Mycoplasma leachii PG50
KEGG pathway mlc00450
Organism: Mycoplasma leachii PG50 (Prokaryotes > Bacteria > Mycoplasmatota > Mycoplasma)
Projected from a reference pathway through KEGG orthologs, so not all of it need apply to this organism.
Class: Metabolism > Metabolism of other amino acids

## Reactions
* L-Selenocysteine => L-Alanine + Hydrogen selenide. L-Selenocysteine + Reduced acceptor <=> Hydrogen selenide + L-Alanine + Acceptor (R03599, EC 4.4.1.16). Catalysed by cysteine desulfurase / selenocysteine lyase: sufS (MSB_A0482).
* L-Selenocystathionine => Selenohomocysteine. L-Selenocystathionine + H2O <=> Selenohomocysteine + Ammonia + Pyruvate (R04941, EC 4.4.1.13). Catalysed by cysteine-S-conjugate beta-lyase: MSB_A0765.
* L-Selenomethionine => Selenomethionyl-tRNA(Met). ATP + L-Selenomethionine + tRNA(Met) <=> AMP + Diphosphate + Selenomethionyl-tRNA(Met) (R04773, EC 6.1.1.10). Catalysed by methionyl-tRNA synthetase: metG (MSB_A0075).
* Selenite => Hydrogen selenide. Hydrogen selenide + 3 NADP+ + 3 H2O <=> Selenite + 3 NADPH + 5 H+ (R03596, EC 1.8.1.9). Catalysed by thioredoxin reductase (NADPH): trxB (MSB_A0818).
* Methylselenic acid => Methaneselenol. 2 NADPH + 2 H+ + Methylselenic acid <=> 2 NADP+ + 2 H2O + Methaneselenol (R09372, EC 1.8.1.9). Catalysed by thioredoxin reductase (NADPH): trxB.
